One subsystem of Path2Models BMID000000142733, a genome-scale metabolic model of Thielavia heterothallica (strain ATCC 42464 / BCRC 31852 / DSM 1799): 17 reactions and 24 genes.
The model assigns no subsystems; reactions are grouped by the KEGG pathway of their KEGG reaction, so a group may be only a fragment of its pathway. Arrows are two-way because the pipeline did not curate directions.

1. (S)-3-Hydroxybutanoyl-CoA hydro-lyase, EC 4.2.1.-, 4.2.1.116, 4.2.1.17, 4.2.1.55
   H2O + crotonoyl-CoA(4-) <=> (S)-3-hydroxybutanoyl-CoA(4-)  (intracellular)
   Genes: MYCTH_2303755

2. (S)-3-Hydroxybutanoyl-CoA:NADP+ oxidoreductase, EC 1.1.1.157, 1.1.1.35
   H(+) + acetoacetyl-CoA(4-) + NADPH <=> (S)-3-hydroxybutanoyl-CoA(4-) + NADP(+)  (intracellular)
   Genes: MYCTH_2301113

3. (S)-3-Hydroxybutanoyl-CoA:NAD+ oxidoreductase, EC 1.1.1.157, 1.1.1.211, 1.1.1.35
   H(+) + NADH(2-) + acetoacetyl-CoA(4-) <=> (S)-3-hydroxybutanoyl-CoA(4-) + NAD(+)  (intracellular)
   Genes: MYCTH_2301113

4. Succinate-semialdehyde:NAD+ oxidoreductase, EC 1.2.1.16, 1.2.1.24
   2 H(+) + NADH(2-) + succinate(2-) <=> 4-oxobutanoate + H2O + NAD(+)  (intracellular)
   Genes: MYCTH_2294077

5. Succinate-semialdehyde:NADP+ oxidoreductase, EC 1.2.1.16, 1.2.1.79
   2 H(+) + succinate(2-) + NADPH <=> 4-oxobutanoate + H2O + NADP(+)  (intracellular)
   Genes: MYCTH_2294077

6. 4-aminobutanoate:2-oxoglutarate aminotransferase, EC 2.6.1.19
   4-oxobutanoate + L-glutamate <=> 4-aminobutanoate + 2-oxoglutarate  (intracellular)
   Genes: MYCTH_2304900

7. L-glutamate 1-carboxy-lyase (4-aminobutanoate-forming), EC 4.1.1.15, 4.1.1.19
   H(+) + L-glutamate <=> CO(2) + 4-aminobutanoate  (intracellular)
   Genes: MYCTH_2308594 or MYCTH_77970

8. 4-aminobutyrate transaminase (pyruvate dependent), EC 2.6.1.-, 2.6.1.96
   4-oxobutanoate + L-alanine zwitterion <=> 4-aminobutanoate + pyruvate  (intracellular)
   Genes: MYCTH_2304900

9. pyruvate:pyruvate acetaldehydetransferase (decarboxylating), EC 2.2.1.6, 4.1.3.18
   H(+) + 2 pyruvate <=> CO(2) + 2-acetyllactate  (intracellular)
   Genes: MYCTH_2085059 or MYCTH_2299597

10. pyruvate:ferredoxin 2-oxidoreductase (CoA-acetylating), EC 1.2.7.-, 1.2.7.1
   H(+) + CO(2) + reduced ferredoxin + acetyl-CoA(4-) <=> CoA + oxidized ferredoxin + pyruvate  (intracellular)
   Genes: MYCTH_2080603 or MYCTH_2297263 or MYCTH_2303832 or MYCTH_2309210

11. Acetyl-CoA:formate C-acetyltransferase, EC 1.97.1.4, 2.3.1.54
   CoA + pyruvate <=> acetyl-CoA(4-) + formate  (intracellular)
   Genes: MYCTH_2080603 or MYCTH_2297263 or MYCTH_2303832 or MYCTH_2309210

12. Acetyl-CoA:acetyl-CoA C-acetyltransferase, EC 2.3.1.16, 2.3.1.9
   CoA + acetoacetyl-CoA(4-) <=> 2 acetyl-CoA(4-)  (intracellular)
   Genes: MYCTH_105847 or MYCTH_2298614

13. acetyl-CoA:acetoacetyl-CoA C-acetyltransferase (thioester-hydrolysing, carboxymethyl-forming), EC 2.3.3.10, 4.1.3.5
   H(+) + CoA + (3S)-3-hydroxy-3-methylglutaryl-CoA(5-) <=> acetoacetyl-CoA(4-) + H2O + acetyl-CoA(4-)  (intracellular)
   Genes: MYCTH_111934

14. succinyl-CoA:acetoacetate CoA-transferase, EC 2.8.3.5
   acetoacetate + succinyl-CoA(5-) <=> acetoacetyl-CoA(4-) + succinate(2-)  (intracellular)
   Genes: MYCTH_2308492 or MYCTH_2308533

15. Acetoacetate:CoA ligase (AMP-forming), EC 6.2.1.16
   diphosphate(3-) + acetoacetyl-CoA(4-) + AMP <=> CoA + acetoacetate + ATP  (intracellular)
   Genes: MYCTH_2092688 or MYCTH_2301077

16. (S)-3-hydroxy-3-methylglutaryl-CoA acetoacetate-lyase (acetyl-CoA-forming), EC 4.1.3.4
   acetoacetate + acetyl-CoA(4-) <=> (3S)-3-hydroxy-3-methylglutaryl-CoA(5-)  (intracellular)
   Genes: MYCTH_2312869

17. Succinate:ubiquinone oxidoreductase, EC 1.3.5.1
   succinate(2-) + Ubiquinone <=> Ubiquinol + fumarate(2-)  (intracellular)
   Genes: MYCTH_2294375 or MYCTH_2294679 or MYCTH_2295190 or MYCTH_79031

Subsystem: Butanoate metabolism